FAD biosynthesis in Sphingomonas suaedae

Class: Cofactor biosynthesis. Proteins placed by automatic annotation (unreviewed entries).

Sub-pathway: FAD from FMN
Step 1 of 1: FAD synthase (EC 2.7.7.2); riboflavin kinase (EC 2.7.1.26). Genes: FPZ54_18120 (A0A518RJV9)
  FMN + ATP + H(+) = FAD + diphosphate [RHEA:17237]
  riboflavin + ATP = FMN + ADP + H(+) [RHEA:14357]
